# Protein homeostasis > ubiquitin-proteasome system > ubiquitin-fold protein conjugation > SUMO conjugation (sumoylation)

Organism: Oryza brachyantha
Source: MapMan bin assignment (PLAZA 5.0)

Protein homeostasis > ubiquitin-proteasome system > ubiquitin-fold protein conjugation > SUMO conjugation (sumoylation) > ubiquitin-fold protein (SUMO) (6):
LOC102704542 LOC102703738 LOC102704385 LOC102703258 LOC102716752 OB07G25460

Protein homeostasis > ubiquitin-proteasome system > ubiquitin-fold protein conjugation > SUMO conjugation (sumoylation) > SUMO activating E1 heterodimer (2):
LOC102720161, LOC102717102

Protein homeostasis > ubiquitin-proteasome system > ubiquitin-fold protein conjugation > SUMO conjugation (sumoylation) > SUMO conjugation E2 enzyme (SCE1) (3):
LOC102711879, LOC102715975, LOC102720960

Protein homeostasis > ubiquitin-proteasome system > ubiquitin-fold protein conjugation > SUMO conjugation (sumoylation) > SUMO E3 ligase activities (5):
LOC102701264, OB03G28250, OB05G33330, OB11G10060, OB12G10230

Protein homeostasis > ubiquitin-proteasome system > ubiquitin-fold protein conjugation > SUMO conjugation (sumoylation) > SUMO chain-forming-ligase E4 enzyme (PIAL) (1):
LOC102713190

Identifier: 19.2.2.2
Parent bin: Protein homeostasis > ubiquitin-proteasome system > ubiquitin-fold protein conjugation
Child terms with annotated genes: Protein homeostasis > ubiquitin-proteasome system > ubiquitin-fold protein conjugation > SUMO conjugation (sumoylation) > ubiquitin-fold protein (SUMO) (6); Protein homeostasis > ubiquitin-proteasome system > ubiquitin-fold protein conjugation > SUMO conjugation (sumoylation) > SUMO activating E1 heterodimer (2); Protein homeostasis > ubiquitin-proteasome system > ubiquitin-fold protein conjugation > SUMO conjugation (sumoylation) > SUMO conjugation E2 enzyme (SCE1) (3); Protein homeostasis > ubiquitin-proteasome system > ubiquitin-fold protein conjugation > SUMO conjugation (sumoylation) > SUMO E3 ligase activities (5); Protein homeostasis > ubiquitin-proteasome system > ubiquitin-fold protein conjugation > SUMO conjugation (sumoylation) > SUMO chain-forming-ligase E4 enzyme (PIAL) (1)
